Fatty acid activation in Gordonia neofelifaecis NRRL B 59395
Subsystem of EMBL GEMs Gordonia neofelifaecis NRRL B 59395, a genome-scale metabolic model of Gordonia neofelifaecis NRRL B 59395. It holds 3 reactions and 7 genes.
The model file names no subsystems; reactions are grouped by the subsystem or pathway that their identifiers have in BiGG, VMH, KEGG or MetaCyc, so a group may be only a fragment of its pathway.

1. Fatty acid  CoA ligase  hexadecanoate, EC 6.2.1.3
   ATP + CoA + Hexadecanoate (n-C16:0) -> AMP + Palmitoyl-CoA (n-C16:0CoA) + Diphosphate  (cytosol)
   Genes: WP_008382214.1 or WP_009678504.1 or WP_009679677.1 or WP_009680389.1 or WP_009680954.1 or WP_040518039.1

2. Fatty acid  CoA ligase  hexadecenoate
   ATP + CoA + Hexadecenoate (n-C16:1) -> AMP + Hexadecenoyl-CoA (n-C16:1CoA) + Diphosphate  (cytosol)
   Genes: WP_008382214.1 or WP_009679677.1 or WP_009680389.1

3. Fatty acid  CoA ligase  octadecenoate
   ATP + CoA + Octadecenoate (n-C18:1) -> AMP + Octadecenoyl-CoA (n-C18:1CoA) + Diphosphate  (cytosol)
   Genes: WP_008382214.1 or WP_009678613.1 or WP_009679677.1 or WP_009680389.1